Gluconeogenesis in Guyparkeria halophila sp2

Genome GCF_009734265.1 (Gammaproteobacteria); 3 of 6 orthologous groups present.

- PpsA, Phosphoenolpyruvate synthase/pyruvate phosphate dikinase (COG0574; EC 2.7.9.1;EC 2.7.9.2): GM160_RS07060 (WP_156574171.1, 797 aa), GM160_RS08775 (WP_156574631.1, 998 aa)
  pyruvate + phosphate + ATP = phosphoenolpyruvate + AMP + diphosphate + H(+); pyruvate + ATP + H2O = phosphoenolpyruvate + AMP + phosphate + 2 H(+)
- Fbp, Fructose-1,6-bisphosphatase (COG0158; EC 3.1.3.11): GM160_RS01105 (WP_156227505.1, 334 aa)
  beta-D-fructose 1,6-bisphosphate + H2O = beta-D-fructose 6-phosphate + phosphate
- SuhB, Archaeal fructose-1,6-bisphosphatase (COG0483; EC 3.1.3.11): GM160_RS00405 (WP_231505783.1, 274 aa), GM160_RS00520 (WP_231505786.1, 276 aa), GM160_RS09405 (WP_156574778.1, 256 aa)
  beta-D-fructose 1,6-bisphosphate + H2O = beta-D-fructose 6-phosphate + phosphate
Not found in this genome: PckA (COG1866), PckG (COG1274), FbpC (COG3855)
